Organism: Klebsiella indica. Proteins placed by automatic annotation (unreviewed entries).

Member: L-fucose mutarotase (EC 5.1.3.29); D-ribose pyranase (EC 5.4.99.62). Genes: fucU (FE839_06785, A0A5R9LKR1)
  alpha-L-fucose = beta-L-fucose [RHEA:25580]
  beta-D-ribopyranose = beta-D-ribofuranose [RHEA:25432]

Pathway: L-fucose metabolism (carbohydrate metabolism) in Klebsiella indica.
